Measles - Eptesicus fuscus (big brown bat)
KEGG pathway efus05162
Organism: Eptesicus fuscus (big brown bat) (Eukaryotes > Animals > Mammals > Chiroptera)
Genes are placed on KEGG's reference pathway by orthology. The organism may not use every step.
Class: Human Diseases > Infectious disease: viral

Interactions and regulation (reference wiring, genes placed by orthology):
  103290139 [CD46] group (103290139 [CD46], 103290140 [CD46], 103304228 [CD46], 103304231 [CD46], 114229506 [CD46], 114229821 [CD46], 129147856 [CD46], 129147905 [CD46], 129147915 [CD46], 129147979 [CD46], 129148021 [CD46]) binds MSN.
  RIGI activates MAVS.
  MAVS activates TRAF3 and CHUK/IKBKB/IKBKG.
  TRAF3 activates the complex of IKBKE + TBK1.
  The complex of IKBKE + TBK1 activates IRF3 by phosphorylation.
  IRF3 induces expression of IFNB1.
  CHUK/IKBKB/IKBKG activates NFKBIB/NFKBIA.
  IFIH1 activates MAVS.
  NFKB1/RELA induces expression of IFNB1.
  TLR2/TLR4 activates MYD88.
  MYD88 activates IRAK1/IRAK4.
  IRAK1/IRAK4 activates TRAF6.
  TRAF6 activates the complex of MAP3K7 + TAB2.
  The complex of MAP3K7 + TAB2 activates CHUK/IKBKB/IKBKG by phosphorylation.
  The complex of MAP3K7 + TAB2 indirectly activates MAPK10/MAPK8/MAPK9.
  MAPK10/MAPK8/MAPK9 activates JUN/FOS.
  JUN/FOS induces expression of IL1A/IL1B, IL6 and IL12A/IL12B.
  TLR7/TLR9 activates MYD88.
  IRAK1/IRAK4 activates IRF7.
  IRF7 induces expression of IFNB1.
  IFNB1 activates IFNAR1/IFNAR2.
  IFNAR1/IFNAR2 binds JAK1/TYK2.
  JAK1/TYK2 activates STAT1/STAT2 by phosphorylation.
  STAT1/STAT2 binds IRF9.
  IRF9 induces expression of OAS1 group (OAS1, OAS3, OAS2, 103293910 [OAS]), ADAR, MX1/MX2 and EIF2AK2.
  RACK1 binds IFNAR1/IFNAR2 and STAT1/STAT2.
  TNFAIP3 inhibits TRAF6.
  NFKB1/RELA induces expression of IL1A/IL1B, IL6 and IL12A/IL12B.
  EIF2AK2 phosphorylates EIF2S1.
  FASLG activates FAS.
  FAS activates FADD.
  FADD activates CASP8.
  CASP8 activates CASP3 and BID.
  BID activates BAX and BAK1.
  RCHY1/103299112 [RCHY1] inhibits TP53 by ubiquitination.
  TP73 induces expression of BBC3.
  TRADD activates FADD.
  BAD inhibits BCL2 and BCL2L1.
  BCL2 inhibits BAX and BAK1.
  103291881 [CYC] group (103291881 [CYC], 103292869 [CYC], 103300565 [CYC], 103303075 [CYC], 103305670 [CYC], 129150288 [CYC]) activates CASP9.
  CASP9 activates CASP3.
  APAF1 activates CASP9.
  CDKN1B inhibits the complex of CCND1 group (CCND1, CCND2, CCND3, CCNE1, CCNE2) + CDK4/CDK6/CDK2.
  IL2 activates IL2RA group (IL2RA, IL2RB, METTL8, IL2RG).
  IL2RA group binds JAK1/JAK3.
  JAK1/JAK3 activates STAT3/STAT5B/103293234 [STAT5A] by phosphorylation.
  CD28 indirectly activates PIK3R3 group (PIK3R3, PIK3R2, PIK3R1, PIK3CA, PIK3CD, PIK3CB).
  PIK3R3 group activates Phosphatidylinositol-3,4,5-trisphosphate.
  Phosphatidylinositol-3,4,5-trisphosphate activates AKT2/AKT3/AKT1.
  AKT2/AKT3/AKT1 inhibits GSK3B by phosphorylation.
  CBLB inhibits PIK3R3 group by ubiquitination.
  SLAMF1 inhibits and represses expression of IL12A/IL12B.
  FCGR2B inhibits and represses expression of IL12A/IL12B.

Genes:
  PIK3CA (103286747): phosphatidylinositol 4,5-bisphosphate 3-kinase catalytic subunit alpha isoform [K00922; EC 2.7.1.153]
  PIK3CD (103295411): phosphatidylinositol 4,5-bisphosphate 3-kinase catalytic subunit delta isoform isoform X1 [K00922; EC 2.7.1.153]
  PIK3CB (103296140): phosphatidylinositol 4,5-bisphosphate 3-kinase catalytic subunit beta isoform isoform X1 [K00922; EC 2.7.1.153]
  APAF1 (103289111): apoptotic protease-activating factor 1 [K02084]
  CDK4 (103292479): cyclin-dependent kinase 4 isoform X2 [K02089; EC 2.7.11.22]
  CDK6 (103292850): cyclin-dependent kinase 6 isoform X1 [K02091; EC 2.7.11.22]
  BAD (103302047): bcl2-associated agonist of cell death [K02158]
  BAX (103297647): apoptosis regulator BAX isoform X1 [K02159]
  BCL2 (103303728): apoptosis regulator Bcl-2 isoform X3 [K02161]
  CASP3 (103295435): caspase-3 isoform X1 [K02187; EC 3.4.22.56]
  CDK2 (103292405): cyclin-dependent kinase 2 isoform X1 [K02206; EC 2.7.11.22]
  FADD (103291049): FAS-associated death domain protein [K02373]
  NFKB1 (103299786): nuclear factor NF-kappa-B p105 subunit [K02580]
  NFKBIB (103284340): NF-kappa-B inhibitor beta isoform X2 [K02581]
  PIK3R3 (103294784): phosphatidylinositol 3-kinase regulatory subunit gamma [K02649]
  PIK3R2 (103299551): phosphatidylinositol 3-kinase regulatory subunit beta [K02649]
  PIK3R1 (103305161): phosphatidylinositol 3-kinase regulatory subunit alpha isoform X1 [K02649]
  GSK3B (103290720): glycogen synthase kinase-3 beta isoform X3 [K03083; EC 2.7.11.26]
  CSNK2A2 (103284542): casein kinase II subunit alpha' [K03097; EC 2.7.11.1]
  CSNK2A1 (103285597): LOW QUALITY PROTEIN: casein kinase II subunit alpha [K03097; EC 2.7.11.1]
  CSNK2B (103300471): casein kinase II subunit beta isoform X2 [K03115]
  TRADD (103284564): tumor necrosis factor receptor type 1-associated DEATH domain protein isoform X2 [K03171]
  TRAF3 (103301807): TNF receptor-associated factor 3 [K03174]
  TRAF6 (103290874): TNF receptor-associated factor 6 [K03175; EC 2.3.2.27]
  EIF2S1 (103283643): eukaryotic translation initiation factor 2 subunit 1 [K03237]
  EIF3H (103287665): eukaryotic translation initiation factor 3 subunit H isoform X1 [K03247]
  103297281: LOW QUALITY PROTEIN: heat shock cognate 71 kDa protein-like [K03283]
  103300460: heat shock 70 kDa protein 1-like [K03283]
  103300527: heat shock 70 kDa protein 1-like [K03283]
  103300528: heat shock 70 kDa protein 1 [K03283]
  HSPA8 (103301961): heat shock cognate 71 kDa protein [K03283]
  103304878: LOW QUALITY PROTEIN: heat shock cognate 71 kDa protein-like [K03283]
  103290139: membrane cofactor protein isoform X1 [K04007]
  103290140: membrane cofactor protein-like isoform X1 [K04007]
  103304228: membrane cofactor protein-like isoform X2 [K04007]
  103304231: membrane cofactor protein-like [K04007]
  114229506: membrane cofactor protein-like [K04007]
  114229821: membrane cofactor protein-like [K04007]
  129147856: membrane cofactor protein-like [K04007]
  129147905: membrane cofactor protein-like isoform X1 [K04007]
  129147915: membrane cofactor protein-like [K04007]
  129147979: membrane cofactor protein-like isoform X1 [K04007]
  129148021: membrane cofactor protein-like [K04007]
  FOS (103283560): protein c-Fos [K04379]
  IL1A (103303238): interleukin-1 alpha [K04383]
  FASLG (103289966): tumor necrosis factor ligand superfamily member 6 [K04389]
  FAS (103296397): tumor necrosis factor receptor superfamily member 6 [K04390]
  CASP8 (103290541): caspase-8 [K04398; EC 3.4.22.61]
  CASP9 (103292032): caspase-9 [K04399; EC 3.4.22.62]
  TAB2 (103302357): TGF-beta-activated kinase 1 and MAP3K7-binding protein 2 isoform X1 [K04404]
  MAP3K7 (103293777): mitogen-activated protein kinase kinase kinase 7 isoform X2 [K04427; EC 2.7.11.25]
  MAPK10 (103287875): mitogen-activated protein kinase 10 isoform X1 [K04440; EC 2.7.11.24]
  MAPK8 (103292821): mitogen-activated protein kinase 8 isoform X1 [K04440; EC 2.7.11.24]
  MAPK9 (103301660): mitogen-activated protein kinase 9 isoform X2 [K04440; EC 2.7.11.24]
  JUN (103284067): transcription factor Jun [K04448]
  TP53 (103296897): cellular tumor antigen p53 isoform X2 [K04451]
  AKT2 (103284312): RAC-beta serine/threonine-protein kinase isoform X2 [K04456; EC 2.7.11.1]
  AKT3 (103293483): RAC-gamma serine/threonine-protein kinase [K04456; EC 2.7.11.1]
  AKT1 (103301793): RAC-alpha serine/threonine-protein kinase isoform X1 [K04456; EC 2.7.11.1]
  CHUK (103288473): inhibitor of nuclear factor kappa-B kinase subunit alpha isoform X1 [K04467; EC 2.7.11.10]
  CCND1 (103290903): G1/S-specific cyclin-D1 [K04503]
  IL1B (103303246): interleukin-1 beta [K04519]
  BCL2L1 (103285583): bcl-2-like protein 1 [K04570]
  STAT3 (103293093): signal transducer and activator of transcription 3 isoform X1 [K04692]
  IRF9 (103301487): interferon regulatory factor 9 [K04693]
  BID (103303807): BH3-interacting domain death agonist isoform X3 [K04726]
  MYD88 (103298161): myeloid differentiation primary response protein MyD88 isoform X1 [K04729]
  IRAK1 (103302249): interleukin-1 receptor-associated kinase 1 isoform X1 [K04730; EC 2.7.11.1]
  IRAK4 (103285212): interleukin-1 receptor-associated kinase 4 isoform X2 [K04733; EC 2.7.11.1]
  NFKBIA (103301979): NF-kappa-B inhibitor alpha [K04734]
  RELA (103291087): transcription factor p65 isoform X1 [K04735]
  IL2RA (103304881): interleukin-2 receptor subunit alpha [K05068]
  IL2RB (103288895): interleukin-2 receptor subunit beta [K05069]
  METTL8 (103283323): tRNA N(3)-methylcytidine methyltransferase METTL8, mitochondrial isoform X1 [K05070]
  IL2RG (103304360): cytokine receptor common subunit gamma [K05070]
  IFNAR1 (103289928): interferon alpha/beta receptor 1 [K05130]
  IFNAR2 (103289837): interferon alpha/beta receptor 2 [K05131]
  TLR7 (103299728): toll-like receptor 7 [K05404]
  IL6 (103292051): interleukin-6 [K05405]
  IL12A (103286786): interleukin-12 subunit alpha [K05406]
  TBK1 (103292497): serine/threonine-protein kinase TBK1 isoform X1 [K05410; EC 2.7.11.10]
  IRF3 (103297623): interferon regulatory factor 3 isoform X1 [K05411]
  IFNB1 (103289195): interferon beta [K05415]
  IL12B (103291598): interleukin-12 subunit beta [K05425]
  IL2 (103287584): interleukin-2 [K05429]
  MSN (103302444): moesin [K05763]
  103293741: T-cell surface glycoprotein CD3 delta chain [K06450]
  103293819: T-cell surface glycoprotein CD3 epsilon chain [K06451]
  103293740: T-cell surface glycoprotein CD3 gamma chain [K06452]
  CD28 (103290600): T-cell-specific surface glycoprotein CD28 [K06470]
  SLAMF1 (103297521): signaling lymphocytic activation molecule [K06536]
  CD209 (103295024): CD209 antigen isoform X2 [K06563]
  CDKN1B (103285100): cyclin-dependent kinase inhibitor 1B isoform X1 [K06624]
  CCNE1 (103284864): G1/S-specific cyclin-E1 [K06626]
  CCNE2 (103292334): G1/S-specific cyclin-E2 isoform X2 [K06626]
  IKBKB (103288179): inhibitor of nuclear factor kappa-B kinase subunit beta [K07209; EC 2.7.11.10]
  IKBKG (103302255): NF-kappa-B essential modulator [K07210]
  IKBKE (103297481): inhibitor of nuclear factor kappa-B kinase subunit epsilon [K07211; EC 2.7.11.10]
  RAB9A (103298170): ras-related protein Rab-9A [K07899]
  RAB9B (103302158): ras-related protein Rab-9B [K07900]
  103291881: cytochrome c [K08738]
  103292869: cytochrome c [K08738]
  103300565: cytochrome c [K08738]
  103303075: cytochrome c [K08738]
  103305670: cytochrome c [K08738]
  129150288: cytochrome c [K08738]
  IRF7 (103302547): interferon regulatory factor 7 [K09447]
  BBC3 (103297683): bcl-2-binding component 3 isoform X1 [K10132]
  RCHY1 (103287939): RING finger and CHY zinc finger domain-containing protein 1 isoform X4 [K10144; EC 2.3.2.27]
  103299112: LOW QUALITY PROTEIN: RING finger and CHY zinc finger domain-containing protein 1-like [K10144; EC 2.3.2.27]
  TP73 (103295286): tumor protein p73 isoform X1 [K10148]
  CCND2 (103288032): G1/S-specific cyclin-D2 [K10151]
  CCND3 (103301919): G1/S-specific cyclin-D3 isoform X1 [K10152]
  TLR2 (103288450): toll-like receptor 2 [K10159]
  TLR4 (103295671): toll-like receptor 4 [K10160]
  TLR9 (129147057): toll-like receptor 9 [K10161]
  JAK1 (103284092): tyrosine-protein kinase JAK1 [K11217; EC 2.7.10.2]
  JAK3 (103299558): tyrosine-protein kinase JAK3 [K11218; EC 2.7.10.2]
  TYK2 (103301133): non-receptor tyrosine-protein kinase TYK2 isoform X1 [K11219; EC 2.7.10.2]
  STAT1 (103290572): signal transducer and activator of transcription 1-alpha/beta isoform X1 [K11220]
  STAT2 (103292429): signal transducer and activator of transcription 2 [K11221]
  103293234: signal transducer and activator of transcription 5A isoform X1 [K11223]
  STAT5B (103293235): signal transducer and activator of transcription 5B isoform X1 [K11224]
  TNFAIP3 (103305243): tumor necrosis factor alpha-induced protein 3 [K11859; EC 3.4.19.12]
  FCGR2B (103296486): low affinity immunoglobulin gamma Fc region receptor II-b isoform X5 [K12560]
  RIGI (103286489): antiviral innate immune response receptor RIG-I isoform X1 [K12646; EC 5.6.2.6]
  IFIH1 (103283368): interferon-induced helicase C domain-containing protein 1 [K12647; EC 5.6.2.6]
  MAVS (103285642): mitochondrial antiviral-signaling protein isoform X1 [K12648]
  ADAR (103298918): double-stranded RNA-specific adenosine deaminase isoform X1 [K12968; EC 3.5.4.37]
  BAK1 (103303014): bcl-2 homologous antagonist/killer [K14021]
  OAS1 (103287239): 2'-5'-oligoadenylate synthase 1 isoform X1 [K14216; EC 2.7.7.84]
  OAS3 (103287240): 2'-5'-oligoadenylate synthase 3 [K14216; EC 2.7.7.84]
  103293910: 2'-5'-oligoadenylate synthase 1-like [K14216; EC 2.7.7.84]
  OAS2 (129148092): 2'-5'-oligoadenylate synthase 2 [K14216; EC 2.7.7.84]
  RACK1 (103301650): receptor of activated protein C kinase 1 [K14753]
  MX1 (103289804): interferon-induced GTP-binding protein Mx1 isoform X1 [K14754]
  MX2 (103289805): interferon-induced GTP-binding protein Mx2 [K14754]
  EIF2AK2 (103305673): interferon-induced, double-stranded RNA-activated protein kinase [K16195; EC 2.7.11.1]
  CBLB (103301562): E3 ubiquitin-protein ligase CBL-B isoform X1 [K22517; EC 2.3.2.27]
